Cellular respiration > oxidative phosphorylation > cytochrome c > CCM cytochrome c maturation system (system I) > apocytochrome-heme assembly complex
Salvia bowleyana, MapMan bin assignment (PLAZA 5.0)

Identifier: 2.4.4.2.3
Parent bin: Cellular respiration > oxidative phosphorylation > cytochrome c > CCM cytochrome c maturation system (system I)
Child terms with annotated genes: Cellular respiration > oxidative phosphorylation > cytochrome c > CCM cytochrome c maturation system (system I) > apocytochrome-heme assembly complex > component CcmFn (1); Cellular respiration > oxidative phosphorylation > cytochrome c > CCM cytochrome c maturation system (system I) > apocytochrome-heme assembly complex > component CcmH (1)

Cellular respiration > oxidative phosphorylation > cytochrome c > CCM cytochrome c maturation system (system I) > apocytochrome-heme assembly complex > component CcmFn (1):
- SalBow1G3009

Cellular respiration > oxidative phosphorylation > cytochrome c > CCM cytochrome c maturation system (system I) > apocytochrome-heme assembly complex > component CcmH (1):
SalBow2G2609
